Gluconeogenesis in Nonomuraea montanisoli

Class: Carbohydrate biosynthesis. Proteins placed by automatic annotation (unreviewed entries).

Member: phosphoenolpyruvate carboxykinase (GTP) (EC 4.1.1.32). Genes: pckG (HTZ77_28450, A0A7Y6ID45)
  oxaloacetate + GTP = phosphoenolpyruvate + GDP + CO2 [RHEA:10388]
Member: fructose-bisphosphatase (EC 3.1.3.11). Genes: glpX (HTZ77_28320, A0A7Y6IBQ5)
  beta-D-fructose 1,6-bisphosphate + H2O = beta-D-fructose 6-phosphate + phosphate [RHEA:11064]
Member: glucose-6-phosphate isomerase (EC 5.3.1.9). Genes: pgi (HTZ77_23075, A0A7Y6IAT3)
  alpha-D-glucose 6-phosphate = beta-D-fructose 6-phosphate [RHEA:11816]
Member: triose-phosphate isomerase (EC 5.3.1.1). Genes: tpiA (HTZ77_12400, A0A7Y6I8A0)
  D-glyceraldehyde 3-phosphate = dihydroxyacetone phosphate [RHEA:18585]
